Thiamine diphosphate biosynthesis in Pyrenophora seminiperda CCB06

Class: Cofactor biosynthesis. Proteins placed by automatic annotation (unreviewed entries).

Sub-pathway: thiamine diphosphate from thiamine
Step 1 of 1: thiamine diphosphokinase (EC 2.7.6.2). Genes: GMOD_00009307 (A0A3M7MBV2)
  thiamine + ATP = thiamine diphosphate + AMP + H(+) [RHEA:11576]

Sub-pathway: thiamine phosphate from 4-amino-2-methyl-5-diphosphomethylpyrimidine and 4-methyl-5-(2-phosphoethyl)-thiazole
Step 1 of 1: thiamine phosphate synthase (EC 2.5.1.3); hydroxyethylthiazole kinase (EC 2.7.1.50). Genes: GMOD_00003890 (A0A3M7M003)
  2-[(2R,5Z)-2-carboxy-4-methylthiazol-5(2H)-ylidene]ethyl phosphate + 4-amino-2-methyl-5-(diphosphooxymethyl)pyrimidine + 2 H(+) = thiamine phosphate + CO2 + diphosphate [RHEA:47844]
  2-(2-carboxy-4-methylthiazol-5-yl)ethyl phosphate + 4-amino-2-methyl-5-(diphosphooxymethyl)pyrimidine + 2 H(+) = thiamine phosphate + CO2 + diphosphate [RHEA:47848]
  4-methyl-5-(2-phosphooxyethyl)-thiazole + 4-amino-2-methyl-5-(diphosphooxymethyl)pyrimidine + H(+) = thiamine phosphate + diphosphate [RHEA:22328]
  5-(2-hydroxyethyl)-4-methylthiazole + ATP = 4-methyl-5-(2-phosphooxyethyl)-thiazole + ADP + H(+) [RHEA:24212]

Not placed at a step:
Member. Genes: GMOD_00001780 (A0A3M7LW34)
  N(6)-(pyridoxal phosphate)-L-lysyl-[4-amino-5-hydroxymethyl-2-methylpyrimidine phosphate synthase] + L-histidyl-[4-amino-5-hydroxymethyl-2-methylpyrimidine phosphate synthase] + 2 Fe(3+) + 4 H2O = L-lysyl-[4-amino-5-hydroxymethyl-2-methylpyrimidine phosphate synthase] + (2S)-2-amino-5-hydroxy-4-oxopentanoyl-[4-amino-5-hydroxymethyl-2-methylpyrimidine phosphate synthase] + 4-amino-2-methyl-5-(phosphooxymethyl)pyrimidine + 3-oxopropanoate + 2 Fe(2+) + 2 H(+) [RHEA:65756]
